Organism: Paraburkholderia bannensis. Proteins placed by automatic annotation (unreviewed entries).

Sub-pathway: CO(2) and formate from oxalate
Step 1 of 2: formyl-CoA transferase (EC 2.8.3.16). Genes: frc (F4827_004471, A0A7W9U071), frc (F4827_004938, A0A7W9WVN6)
  formyl-CoA + oxalate = oxalyl-CoA + formate [RHEA:16545]

Pathway: oxalate degradation (metabolic intermediate degradation) in Paraburkholderia bannensis.
